L-isoleucine biosynthesis in Agrococcus pavilionensis RW1

Class: Amino-acid biosynthesis. Proteins placed by automatic annotation (unreviewed entries).

Sub-pathway: L-isoleucine from 2-oxobutanoate
Step 1 of 4: acetolactate synthase (EC 2.2.1.6). Genes: L332_11210 (U1LCU0), L332_11215 (U1LR97)
  2 pyruvate + H(+) = (2S)-2-acetolactate + CO2 [RHEA:25249]
Step 2 of 4: ketol-acid reductoisomerase (NADP(+)) (EC 1.1.1.86); ketol-acid reductoisomerase [NAD(P)(+)] (EC 1.1.1.383). Genes: ilvC (L332_11220, U1MWL8)
  (2R)-2,3-dihydroxy-3-methylbutanoate + NADP(+) = (2S)-2-acetolactate + NADPH + H(+) [RHEA:22068]
  (2R,3R)-2,3-dihydroxy-3-methylpentanoate + NADP(+) = (S)-2-ethyl-2-hydroxy-3-oxobutanoate + NADPH + H(+) [RHEA:13493]
Step 3 of 4: dihydroxy-acid dehydratase (EC 4.2.1.9). Genes: ilvD (L332_11205, U1LSC7)
  (2R)-2,3-dihydroxy-3-methylbutanoate = 3-methyl-2-oxobutanoate + H2O [RHEA:24809]
  (2R,3R)-2,3-dihydroxy-3-methylpentanoate = (S)-3-methyl-2-oxopentanoate + H2O [RHEA:27694]
Step 4 of 4: branched-chain-amino-acid transaminase (EC 2.6.1.42). Genes: L332_11285 (U1LCV4)
  L-leucine + 2-oxoglutarate = 4-methyl-2-oxopentanoate + L-glutamate [RHEA:18321]
  L-valine + 2-oxoglutarate = 3-methyl-2-oxobutanoate + L-glutamate [RHEA:24813]
  L-isoleucine + 2-oxoglutarate = (S)-3-methyl-2-oxopentanoate + L-glutamate [RHEA:24801]

Not placed at a step:
Other members. Genes: L332_11085 (U1LR74)
